Complex: Predicted complex NFU1-OGFOD1-PGAP2
Organism: Homo sapiens
Complex Portal accession: CPX-11446

Components:
OGFOD1 (Prolyl 3-hydroxylase OGFOD1, UniProt Q8N543)
PGAP2 (Acyltransferase PGAP2, UniProt Q9UHJ9)
NFU1 (NFU1 iron-sulfur cluster scaffold homolog, mitochondrial, UniProt Q9UMS0)

hu.MAP: huMAP3_08243.1
Evidence: machine learning method evidence used in automatic assertion (ECO:0008004)